Penicillin and cephalosporin biosynthesis - Methyloradius palustris
KEGG pathway mpau00311
Organism: Methyloradius palustris (Prokaryotes > Bacteria > Betaproteobacteria > Methyloradius)
Projected from a reference pathway through KEGG orthologs, so not all of it need apply to this organism.
Only part of this genome's gene assignments is listed here.
Class: Metabolism > Biosynthesis of other secondary metabolites

Penicillins (Penams) and cephalosporins (cephems) are beta-lactam antibiotics containing 6-aminopenicillanate (6-APA) and 7-aminocephalosporanate (7-ACA) nuclei, respectively. 6-APA and 7-ACA are key intermediates for a variety of semisynthetic penicillin and cephalosporin derivatives. Penicillins are produced only by fungi, while cephalosporins (including cephamycins) are produced by fungi and bacteria. Both antibiotics are synthesized from L-2-aminoadipate, L-cysteine and L-valine through a common pathway. It starts with the condensation of these three amino acids by the non-ribosomal peptide synthetase to form the tripeptide delta-(L-2-aminoadipyl)-L-cysteinyl-D-valine (ACV). The linear ACV tripeptide is then converted to bicyclic isopenicillin N by isopenicillin N synthase, in which the beta-lactam ring is formed. Isopenicillin N is the branch point of penicillin and cephalosporin pathways.

Reactions:
- Isopenicillin N <=> Penicillin N (R04147, EC 5.1.1.17). Catalysed by isopenicillin-N epimerase: cefD (ZMTM_08360).
